Purine synthesis in Bacteroides uniformis ERR1022360
Subsystem of AGORA2 Bacteroides uniformis ERR1022360, a genome-scale metabolic model of Bacteroides uniformis ERR1022360, version 2.01. It holds 12 reactions and 12 genes.

- N6-(1,2-Dicarboxyethyl)-AMP <-> AMP + Fumarate in the cytosol. adenylsuccinate lyase (EC 4.3.2.2), encoded by ERR1022360.contigs.RAST.CDS.1042.
- (S)-2-[5-Amino-1-(5-phospho-D-ribosyl)imidazole-4-carboxamido]succinate <-> 5-Amino-1-(5-Phospho-D-ribosyl)imidazole-4-carboxamide + Fumarate in the cytosol. adenylosuccinate lyase (EC 4.3.2.2), encoded by ERR1022360.contigs.RAST.CDS.1042.
- 10-Formyltetrahydrofolate + 5-Amino-1-(5-Phospho-D-ribosyl)imidazole-4-carboxamide <-> 5-Formamido-1-(5-phospho-D-ribosyl)imidazole-4-carboxamide + 5,6,7,8-Tetrahydrofolate in the cytosol. Phosphoribosylaminoimidazolecarboxamide Formyltransferase (EC 2.1.2.3), encoded by (ERR1022360.contigs.RAST.CDS.3736 or ERR1022360.contigs.RAST.CDS.2165) and (ERR1022360.contigs.RAST.CDS.3736 or ERR1022360.contigs.RAST.CDS.2165).
- H2O + IMP <-> 5-Formamido-1-(5-phospho-D-ribosyl)imidazole-4-carboxamide in the cytosol. IMP Cyclohydrolase (EC 2.1.2.3, 3.5.4.10), encoded by (ERR1022360.contigs.RAST.CDS.2165 or ERR1022360.contigs.RAST.CDS.3736) and (ERR1022360.contigs.RAST.CDS.3736 or ERR1022360.contigs.RAST.CDS.2165).
- L-glutamine + H2O + 5-Phospho-alpha-D-ribose 1-diphosphate -> L-glutamate + Diphosphate + 5-Phospho-beta-D-ribosylamine in the cytosol. Glutamine Phosphoribosyldiphosphate Amidotransferase (EC 2.4.2.14), encoded by ERR1022360.contigs.RAST.CDS.1555 or ERR1022360.contigs.RAST.CDS.3216.
- ATP + Glycine + 5-Phospho-beta-D-ribosylamine -> ADP + N1-(5-Phospho-D-ribosyl)glycinamide + H+ + phosphate in the cytosol. phosphoribosylglycinamide synthetase (EC 6.3.4.13), encoded by ERR1022360.contigs.RAST.CDS.781.
- 10-Formyltetrahydrofolate + N1-(5-Phospho-D-ribosyl)glycinamide -> N2-Formyl-N1-(5-phospho-D-ribosyl)glycinamide + H+ + 5,6,7,8-Tetrahydrofolate in the cytosol. phosphoribosylglycinamide formyltransferase, irreversible (EC 2.1.2.2), encoded by ERR1022360.contigs.RAST.CDS.542.
- ATP + N2-Formyl-N1-(5-phospho-D-ribosyl)glycinamide + L-glutamine + H2O -> ADP + 2-(Formamido)-N1-(5-phospho-D-ribosyl)acetamidine + L-glutamate + H+ + phosphate in the cytosol. Phosphoribosylformylglycinamidine Synthase (EC 6.3.5.3), encoded by unknown gene and ERR1022360.contigs.RAST.CDS.581 and ERR1022360.contigs.RAST.CDS.581.
- ATP + 2-(Formamido)-N1-(5-phospho-D-ribosyl)acetamidine -> ADP + 5-amino-1-(5-phospho-D-ribosyl)imidazole + 2 H+ + phosphate in the cytosol. phosphoribosylaminoimidazole synthase (EC 6.3.3.1), encoded by ERR1022360.contigs.RAST.CDS.1772.
- 5-amino-1-(5-phospho-D-ribosyl)imidazole + ATP + Bicarbonate -> 5-amino-1-(5-phospho-D-ribosyl)imidazole-4-carboxylate + ADP + H+ + phosphate in the cytosol. Phosphoribosylaminoimidazole carboxylase (EC 4.1.1.21), encoded by ERR1022360.contigs.RAST.CDS.1067 and unknown gene.
- 5-amino-1-(5-phospho-D-ribosyl)imidazole-4-carboxylate + L-aspartate + ATP -> (S)-2-[5-Amino-1-(5-phospho-D-ribosyl)imidazole-4-carboxamido]succinate + ADP + H+ + phosphate in the cytosol. phosphoribosylaminoimidazolesuccinocarboxamide synthase (EC 6.3.2.6), encoded by ERR1022360.contigs.RAST.CDS.1765.
- ATP + Formate + N1-(5-Phospho-D-ribosyl)glycinamide -> ADP + N2-Formyl-N1-(5-phospho-D-ribosyl)glycinamide + H+ + phosphate in the cytosol. GAR transformylase-T (EC 2.1.2.-), encoded by ERR1022360.contigs.RAST.CDS.3177.